A KEGG organism pathway
Organism: Sphingobacterium spiritivorum (Prokaryotes > Bacteria > Bacteroidota > Sphingobacterium)
Projected from a reference pathway through KEGG orthologs, so not all of it need apply to this organism.

Genes
  I6J01_14075: exo-alpha-sialidase [K01186; EC 3.2.1.18]
  I6J01_07710: DUF4982 domain-containing protein [K01190; EC 3.2.1.23]
  I6J01_10665: DUF4982 domain-containing protein [K01190; EC 3.2.1.23]
  I6J01_18865: beta-galactosidase [K01190; EC 3.2.1.23]
  I6J01_01005: family 20 glycosylhydrolase [K12373; EC 3.2.1.52]
  I6J01_06080: family 20 glycosylhydrolase [K12373; EC 3.2.1.52]
  I6J01_09975: family 20 glycosylhydrolase [K12373; EC 3.2.1.52]
  I6J01_12645: family 20 glycosylhydrolase [K12373; EC 3.2.1.52]
  I6J01_14025: beta-N-acetylhexosaminidase [K12373; EC 3.2.1.52]
  I6J01_14340: beta-N-acetylhexosaminidase [K12373; EC 3.2.1.52]
  I6J01_16415: beta-N-acetylhexosaminidase [K12373; EC 3.2.1.52]
  I6J01_17080: carbohydate-binding domain-containing protein [K12373; EC 3.2.1.52]
  I6J01_06270: alpha-L-fucosidase [K01206; EC 3.2.1.51]
  I6J01_11195: alpha-L-fucosidase [K01206; EC 3.2.1.51]
  I6J01_11320: alpha-L-fucosidase [K01206; EC 3.2.1.51]
  I6J01_11335: alpha-L-fucosidase [K01206; EC 3.2.1.51]
  I6J01_18170: alpha-L-fucosidase [K01206; EC 3.2.1.51]
  I6J01_19255: alpha-L-fucosidase [K01206; EC 3.2.1.51]
  I6J01_06265: glycoside hydrolase family 95 protein [K15923; EC 3.2.1.51]
  I6J01_11275: glycoside hydrolase family 95 protein [K15923; EC 3.2.1.51]
  I6J01_02305: N(4)-(beta-N-acetylglucosaminyl)-L-asparaginase [K01444; EC 3.5.1.26]
  I6J01_15505: glucosylceramidase [K01201; EC 3.2.1.45]

The pathway described above: Other glycan degradation - Sphingobacterium spiritivorum
KEGG pathway sspi00511
Class: Metabolism > Glycan biosynthesis and metabolism
